A KEGG organism pathway
Organism: Castor canadensis (American beaver) (Eukaryotes > Animals > Mammals > Rodents)
Derived from the reference map by orthology, which does not show that the pathway is active here.

## Genes
  Cdc34 (109686129): ubiquitin-conjugating enzyme E2 R1 isoform X1 [K02207; EC 2.3.2.23]
  Ube2r2 (109686504): ubiquitin-conjugating enzyme E2 R2 [K02207; EC 2.3.2.23]
  109690828: ubiquitin-conjugating enzyme E2 R2 [K02207; EC 2.3.2.23]
  Uba52 (109676707): ubiquitin-60S ribosomal protein L40 isoform X1 [K02927]
  109677773: ubiquitin-small subunit ribosomal protein S27Ae [K02977]
  Rps27a (109681758): ubiquitin-40S ribosomal protein S27a [K02977]
  Skp1 (109689481): S-phase kinase-associated protein 1 [K03094]
  Traf6 (109693564): TNF receptor-associated factor 6 [K03175; EC 2.3.2.27]
  Uba1 (109692972): ubiquitin-like modifier-activating enzyme 1 [K03178; EC 6.2.1.45]
  109702067: ubiquitin-like modifier-activating enzyme 1 isoform X1 [K03178; EC 6.2.1.45]
  Cul1 (109695511): cullin-1 [K03347]
  Anapc1 (109688690): anaphase-promoting complex subunit 1 isoform X1 [K03348]
  Anapc2 (109687389): anaphase-promoting complex subunit 2 isoform X1 [K03349]
  Cdc27 (109696587): cell division cycle protein 27 homolog [K03350]
  Anapc4 (109682631): anaphase-promoting complex subunit 4 [K03351]
  Anapc5 (109681430): anaphase-promoting complex subunit 5 isoform X1 [K03352]
  Cdc16 (109686942): cell division cycle protein 16 homolog isoform X1 [K03353]
  Anapc7 (109681732): anaphase-promoting complex subunit 7 [K03354]
  Cdc23 (109700177): cell division cycle protein 23 homolog [K03355]
  Anapc10 (109688748): anaphase-promoting complex subunit 10 isoform X1 [K03357]
  Anapc11 (109702991): anaphase-promoting complex subunit 11 [K03358]
  Cdc26 (109684110): anaphase-promoting complex subunit CDC26 [K03359]
  Btrc (109691321): F-box/WD repeat-containing protein 1A isoform X1 [K03362]
  Fbxw11 (109696980): F-box/WD repeat-containing protein 11 isoform X1 [K03362]
  Cdc20 (109694044): cell division cycle protein 20 homolog [K03363]
  Fzr1 (109687049): fizzy-related protein homolog [K03364]
  Rbx1 (109686914): E3 ubiquitin-protein ligase RBX1 [K03868; EC 2.3.2.32]
  Cul3 (109699513): cullin-3 isoform X1 [K03869]
  Cul2 (109701020): LOW QUALITY PROTEIN: cullin-2 [K03870]
  Vhl (109688948): LOW QUALITY PROTEIN: von Hippel-Lindau disease tumor suppressor [K03871]
  Eloc (109692112): transcription elongation factor B polypeptide 1 isoform X1 [K03872]
  Elob (109698691): transcription elongation factor B polypeptide 2 [K03873]
  Skp2 (109702695): S-phase kinase-associated protein 2 [K03875]
  Map3k1 (109695531): LOW QUALITY PROTEIN: mitogen-activated protein kinase kinase kinase 1 [K04416; EC 2.7.11.25]
  109693328: LOW QUALITY PROTEIN: E3 ubiquitin-protein ligase SIAH1-like [K04506; EC 2.3.2.27]
  Siah1 (109697813): E3 ubiquitin-protein ligase SIAH1 isoform X1 [K04506; EC 2.3.2.27]
  Ube2l3 (109684378): ubiquitin-conjugating enzyme E2 L3 [K04552; EC 2.3.2.23]
  Ube2l6 (109688989): ubiquitin/ISG15-conjugating enzyme E2 L6 isoform X1 [K04553; EC 2.3.2.23]
  Ube2j2 (109681155): ubiquitin-conjugating enzyme E2 J2 [K04554; EC 2.3.2.23]
  Ube2g2 (109694960): ubiquitin-conjugating enzyme E2 G2 isoform X1 [K04555; EC 2.3.2.23]
  Prkn (109688031): LOW QUALITY PROTEIN: E3 ubiquitin-protein ligase parkin-like [K04556; EC 2.3.2.31]
  Ube2k (109684539): ubiquitin-conjugating enzyme E2 K [K04649; EC 2.3.2.23]
  109701745: ubiquitin-conjugating enzyme E2 K-like [K04649; EC 2.3.2.23]
  Smurf1 (109684429): E3 ubiquitin-protein ligase SMURF1 isoform X1 [K04678; EC 2.3.2.26]
  Smurf2 (109695587): E3 ubiquitin-protein ligase SMURF2 [K04678; EC 2.3.2.26]
  Socs1 (109676553): LOW QUALITY PROTEIN: suppressor of cytokine signaling 1 [K04694]
  Socs3 (109683139): suppressor of cytokine signaling 3 [K04696]
  Pias1 (109688207): E3 SUMO-protein ligase PIAS1 [K04706; EC 2.3.2.-]
  Cbl (109696224): E3 ubiquitin-protein ligase CBL isoform X1 [K04707; EC 2.3.2.27]
  Xiap (109700263): E3 ubiquitin-protein ligase XIAP [K04725; EC 2.3.2.27]
  Wwp2 (109697204): NEDD4-like E3 ubiquitin-protein ligase WWP2 [K05630; EC 2.3.2.26]
  Itch (109685893): E3 ubiquitin-protein ligase Itchy homolog [K05632; EC 2.3.2.26]
  109695579: E3 ubiquitin-protein ligase Itchy homolog [K05632; EC 2.3.2.26]
  Wwp1 (109696210): NEDD4-like E3 ubiquitin-protein ligase WWP1 isoform X1 [K05633; EC 2.3.2.26]
  Mdm2 (109693333): E3 ubiquitin-protein ligase Mdm2 [K06643; EC 2.3.2.27]
  109679373: ubiquitin-conjugating enzyme E2 C-like isoform X1 [K06688; EC 2.3.2.23]
  109685541: ubiquitin-conjugating enzyme E2 C-like [K06688; EC 2.3.2.23]
  Ube2c (109689297): ubiquitin-conjugating enzyme E2 C isoform X1 [K06688; EC 2.3.2.23]
  109680402: ubiquitin-conjugating enzyme E2 D3 [K06689; EC 2.3.2.23]
  Ube2d3 (109682965): ubiquitin-conjugating enzyme E2 D3 isoform X1 [K06689; EC 2.3.2.23]
  Ube2d4 (109685917): ubiquitin-conjugating enzyme E2 D4 [K06689; EC 2.3.2.23]
  Ube2d2 (109689175): ubiquitin-conjugating enzyme E2 D2 [K06689; EC 2.3.2.23]
  Ube2d1 (109701421): ubiquitin-conjugating enzyme E2 D1 isoform X1 [K06689; EC 2.3.2.23]
  109702874: ubiquitin-conjugating enzyme E2 D2-like [K06689; EC 2.3.2.23]
  Rhobtb2 (109689703): Rho-related BTB domain-containing protein 1/2 [K07868]
  Rhobtb1 (109695111): Rho-related BTB domain-containing protein 1/2 [K07868]
  Ubb (109692310): LOW QUALITY PROTEIN: polyubiquitin-B [K08770]
  Ubb (109700376): ubiquitin B/C [K08770]
  Ubc (109700514): LOW QUALITY PROTEIN: polyubiquitin-C [K08770]
  Stub1 (109694910): E3 ubiquitin-protein ligase CHIP [K09561; EC 2.3.2.27]
  Pml (109687659): E3 SUMO-protein ligase PML [K10054; EC 2.3.2.-]
  Fbxo2 (109697794): F-box only protein 2 isoform X1 [K10099]
  Ddb2 (109696190): DNA damage-binding protein 2 isoform X1 [K10140]
  Cop1 (109686421): E3 ubiquitin-protein ligase RFWD2 isoform X1 [K10143; EC 2.3.2.27]
  Rchy1 (109698576): RING finger and CHY zinc finger domain-containing protein 1 isoform X1 [K10144; EC 2.3.2.27]
  Fbxw7 (109700583): F-box/WD repeat-containing protein 7 isoform X1 [K10260]
  Fbxw8 (109686386): F-box and WD-40 domain protein 8 [K10264]
  109686390: F-box and WD-40 domain protein 8 [K10264]
  Fbxo4 (109703423): F-box protein 4 [K10291]
  Klhl13 (109688640): kelch-like protein 9/13 [K10447]
  Klhl9 (109690205): kelch-like protein 9/13 [K10447]
  Keap1 (109693174): kelch-like ECH-associated protein 1 [K10456]
  109684234: DNA excision repair protein ERCC-8-like isoform X1 [K10570]
  Ercc8 (109702322): DNA excision repair protein ERCC-8 isoform X1 [K10570]
  Det1 (109693798): de-etiolated-1 [K10571]
  Ube2a (109691837): ubiquitin-conjugating enzyme E2 A [K10573; EC 2.3.2.23]
  Ube2b (109689500): ubiquitin-conjugating enzyme E2 B isoform X1 [K10574; EC 2.3.2.23]
  Ube2g1 (109686259): ubiquitin-conjugating enzyme E2 G1 [K10575; EC 2.3.2.23]
  Ube2h (109683971): ubiquitin-conjugating enzyme E2 H isoform X1 [K10576; EC 2.3.2.23]
  Ube2i (109690147): ubiquitin-conjugating enzyme E2 I [K10577]
  Ube2j1 (109692834): ubiquitin-conjugating enzyme E2 J1 isoform X1 [K10578; EC 2.3.2.23]
  Ube2m (109683042): NEDD8-conjugating enzyme Ubc12 [K10579; EC 2.3.2.34]
  109676330: ubiquitin-conjugating enzyme E2 N-like [K10580; EC 2.3.2.23]
  Ube2n (109692183): ubiquitin-conjugating enzyme E2 N [K10580; EC 2.3.2.23]
  109703081: ubiquitin-conjugating enzyme E2 N-like [K10580; EC 2.3.2.23]
  Ube2o (109685604): LOW QUALITY PROTEIN: (E3-independent) E2 ubiquitin-conjugating enzyme-like [K10581; EC 2.3.2.24]
  Ube2q1 (109688037): ubiquitin-conjugating enzyme E2 Q1 [K10582; EC 2.3.2.23]
  Ube2ql1 (109693825): LOW QUALITY PROTEIN: ubiquitin-conjugating enzyme E2Q-like protein 1 [K10582; EC 2.3.2.23]
  Ube2q2 (109695475): ubiquitin-conjugating enzyme E2 Q2 isoform X1 [K10582; EC 2.3.2.23]
  Ube2s (109696629): ubiquitin-conjugating enzyme E2 S [K10583; EC 2.3.2.23]
  Ube2z (109692963): ubiquitin-conjugating enzyme E2 Z [K10585; EC 2.3.2.23]
  Birc6 (109697198): baculoviral IAP repeat-containing protein 6 isoform X1 [K10586; EC 2.3.2.23]
  Ube3a (109698606): ubiquitin-protein ligase E3A isoform X1 [K10587; EC 2.3.2.26]
  Ube3b (109690549): ubiquitin-protein ligase E3B [K10588; EC 2.3.2.26]
  Ube3c (109696297): ubiquitin-protein ligase E3C isoform X1 [K10589; EC 2.3.2.26]
  Trip12 (109688347): LOW QUALITY PROTEIN: E3 ubiquitin-protein ligase TRIP12-like [K10590; EC 2.3.2.26]
  109700662: E3 ubiquitin-protein ligase NEDD4-like [K10591; EC 2.3.2.26]
  Huwe1 (109695795): E3 ubiquitin-protein ligase HUWE1 isoform X1 [K10592; EC 2.3.2.26]
  Ubr5 (109695859): LOW QUALITY PROTEIN: E3 ubiquitin-protein ligase UBR5 [K10593; EC 2.3.2.26]
  Herc1 (109698388): LOW QUALITY PROTEIN: probable E3 ubiquitin-protein ligase HERC1 [K10594; EC 2.3.2.26]
  109681798: E3 ubiquitin-protein ligase HERC2-like [K10595; EC 2.3.2.26]
  Herc2 (109681801): LOW QUALITY PROTEIN: E3 ubiquitin-protein ligase HERC2-like [K10595; EC 2.3.2.26]
  Ube4a (109689974): ubiquitin conjugation factor E4 A [K10596; EC 2.3.2.27]
  Ube4b (109699010): ubiquitin conjugation factor E4 B-like [K10597; EC 2.3.2.27]
  Ppil2 (109684379): peptidyl-prolyl cis-trans isomerase-like 2 [K10598; EC 5.2.1.8]
  Prpf19 (109694324): pre-mRNA-processing factor 19 [K10599; EC 2.3.2.27]
  Ubox5 (109686534): RING finger protein 37 isoform X1 [K10600; EC 2.3.2.27]
  Syvn1 (109687157): E3 ubiquitin-protein ligase synoviolin isoform X1 [K10601; EC 2.3.2.27]
  Nhlrc1 (109696812): E3 ubiquitin-protein ligase NHLRC1 [K10602; EC 2.3.2.27]
  Aire (109689141): autoimmune regulator [K10603]
  Mgrn1 (109694253): E3 ubiquitin-protein ligase MGRN1 isoform X1 [K10604; EC 2.3.2.27]
  Brca1 (109687320): breast cancer type 1 susceptibility protein [K10605; EC 2.3.2.27]
  Fancl (109686515): E3 ubiquitin-protein ligase FANCL [K10606; EC 2.3.2.27]
  Trim32 (109699425): E3 ubiquitin-protein ligase TRIM32 [K10607; EC 2.3.2.27]
  Trim37 (109686750): E3 ubiquitin-protein ligase TRIM37 isoform X1 [K10608; EC 2.3.2.27]
  Cul4a (109686927): cullin-4A isoform X1 [K10609]
  Cul4b (109692327): cullin-4B isoform X1 [K10609]
  Ddb1 (109687309): DNA damage-binding protein 1 [K10610]
  Rnf7 (109699822): RING-box protein 2 [K10611]
  Cul5 (109691028): cullin-5 [K10612]
  Cul7 (109682146): cullin 7 [K10613]
  Herc3 (109693347): probable E3 ubiquitin-protein ligase HERC3 isoform X1 [K10614; EC 2.3.2.26]
  Herc4 (109681554): probable E3 ubiquitin-protein ligase HERC4 [K10615; EC 2.3.2.26]
  Sae1 (109697532): SUMO-activating enzyme subunit 1 isoform X1 [K10684; EC 6.2.1.45]
  Uba2 (109697015): SUMO-activating enzyme subunit 2 isoform X1 [K10685; EC 6.2.1.45]
  Uba3 (109691366): NEDD8-activating enzyme E1 catalytic subunit isoform X1 [K10686; EC 6.2.1.64]
  Ube2f (109693293): NEDD8-conjugating enzyme UBE2F isoform X1 [K10687; EC 2.3.2.34]
  Ube2w (109692113): ubiquitin-conjugating enzyme E2 W isoform X1 [K10688; EC 2.3.2.23, 2.3.2.25]
  Uba7 (109692693): ubiquitin-like modifier-activating enzyme 7 isoform X1 [K10698; EC 6.2.1.45]
  109684277: LOW QUALITY PROTEIN: ubiquitin-like modifier-activating enzyme 6 [K10699; EC 6.2.1.45]
  Uba6 (109701333): ubiquitin-like modifier-activating enzyme 6 [K10699; EC 6.2.1.45]
  Anapc13 (109690781): anaphase-promoting complex subunit 13 [K12456]
  Nedd4l (109690907): E3 ubiquitin-protein ligase NEDD4-like isoform X1 [K13305; EC 2.3.2.26]
  Birc2 (109689097): baculoviral IAP repeat-containing protein 2 isoform X1 [K16060]
  Birc3 (109689098): baculoviral IAP repeat-containing protein 3 [K16060]
  Birc7 (109692853): baculoviral IAP repeat-containing protein 7/8 [K16061]
  Pias2 (109690057): E3 SUMO-protein ligase PIAS2 [K16063; EC 2.3.2.-]
  Pias3 (109682307): E3 SUMO-protein ligase PIAS3 [K16064; EC 2.3.2.-]
  Pias4 (109687806): E3 SUMO-protein ligase PIAS4 isoform X1 [K16065; EC 2.3.2.27]
  Ube2e2 (109689874): ubiquitin-conjugating enzyme E2 E1 isoform X1 [K20217; EC 2.3.2.23]
  Ube2e1 (109690303): ubiquitin-conjugating enzyme E2 E1 [K20217; EC 2.3.2.23]
  Ube2e3 (109698819): ubiquitin-conjugating enzyme E2 E3 [K20217; EC 2.3.2.23]
  Cblb (109699003): E3 ubiquitin-protein ligase CBL-B isoform X1 [K22517; EC 2.3.2.27]
  Cblc (109692362): E3 ubiquitin-protein ligase CBL-C [K22518; EC 2.3.2.27]
  Anapc15 (109693011): anaphase-promoting complex subunit 15 isoform X1 [K25228]
  Anapc16 (109685456): anaphase-promoting complex subunit 16 [K25229]

This pathway is Ubiquitin mediated proteolysis - Castor canadensis (American beaver).
KEGG pathway ccan04120
Class: Genetic Information Processing > Folding, sorting and degradation
